Organism: Sus scrofa

Receptors in cell-cell communication lists:
1. NOTCH1: listed by ConnectomeDB2025; inferred from the human pair; PMID 11006133, 30289388, 32820046, 9819428
2. NOTCH2: listed by ConnectomeDB2025; inferred from the human pair; PMID 10958687, 30289388, 32820046
3. NOTCH3: listed by ConnectomeDB2025; inferred from the human pair; PMID 11006133, 12482954, 18182388

Ligand: DLL1